Glutamatergic synapse - Vulpes lagopus (Arctic fox)
KEGG pathway vlg04724
Organism: Vulpes lagopus (Arctic fox) (Eukaryotes > Animals > Mammals > Carnivora)
The steps and any description are KEGG's general ones. This genome's genes are matched to them by orthology.
Class: Organismal Systems > Nervous system

## Interactions and regulation (reference wiring, genes placed by orthology)
- Key: -> activation, -| inhibition, => induced expression, =| repressed expression, --- binding, -+- dissociation, ..> indirect effect, -/- lost interaction, ... state change.
- GRM7 -> GNAI1 group (GNAI1, GNAI3, GNAI2, GNAO1, GNB1, GNB2, GNB3, GNB4, GNB5, GNG2, GNG3, GNG4, GNG5, GNG7, GNG8, GNG10, GNG11, GNG12, GNG14, GNG13, GNGT1, GNGT2, 121495222 [GNG5], 121494658 [GNG10])
- GNAI1 group -| ADCY1 group (ADCY1, ADCY2, ADCY3, ADCY4, ADCY5, ADCY6, ADCY7, ADCY8, ADCY9, 121492610 [ADCY1]); CACNA1A
- ADCY1 group -> 3',5'-Cyclic AMP
- 3',5'-Cyclic AMP -> PRKACB/PRKACA
- LZTS3 --- SHANK1/SHANK3/SHANK2
- SHANK1/SHANK3/SHANK2 --- HOMER1/HOMER2/HOMER3
- HOMER1/HOMER2/HOMER3 --- HOMER1/HOMER2/HOMER3
- HOMER1/HOMER2/HOMER3 --- GRM1/GRM5
- GRM1/GRM5 -> GRIN1 group (GRIN1, GRIN2A, GRIN2B, GRIN2C, GRIN2D, GRIN3A, GRIN3B); TRPC1; GNAQ; 121477898 [GNAS]/121477899 [GNAS]
- GRM1/GRM5 --- HOMER1/HOMER2/HOMER3
- GRM1/GRM5 --- NCDN
- GRIN1 group --- DLG4
- DLG4 --- DLGAP1
- DLGAP1 --- SHANK1/SHANK3/SHANK2
- 121477898 [GNAS]/121477899 [GNAS] -> ADCY1 group
- ADCY1 group -> L-Glutamine
- L-Glutamine -> PRKACB/PRKACA
- GNAQ -> PLCB3 group (PLCB3, PLCB2, PLCB1, PLCB4)
- PLCB3 group -> D-myo-Inositol 1,4,5-trisphosphate; Diacylglycerol
- Diacylglycerol -> PRKCA/PRKCB/PRKCG
- PRKCA/PRKCB/PRKCG -> PLA2G4A group (PLA2G4A, PLA2G4F, PLA2G4D, PLA2G4E, 121484241 [PLA2G4]); PLD1/PLD2; MAPK1/MAPK3
- D-myo-Inositol 1,4,5-trisphosphate -> ITPR1/ITPR2/ITPR3
- HOMER1/HOMER2/HOMER3 --- ITPR1/ITPR2/ITPR3
- PPP3CB group (PPP3CB, PPP3CA, PPP3CC, PPP3R1, PPP3R2) -> GRM1/GRM5
- L-Glutamate -> GRM5; GRM3; GRM4/GRM8; GRM2/GRM3; GRIK1 group (GRIK1, GRIK2, GRIK3, GRIK4, GRIK5); GRIA1 group (GRIA1, GRIA2, GRIA3, GRIA4); GRIN1 group; GRM1/GRM5; GRM4/GRM6; GRM7/GRM8
- GRM2/GRM3 -> GNAI1 group; GRK2/GRK3
- GRM4/GRM8 -> GNAI1 group
- GRM2/GRM3 -> GNAI3 group (GNAI1, GNAI3, GNAI2, GNAO1)
- GNAI3 group -| ADCY1 group
- GRM7/GRM8 -> GNAI3 group
- GRM4/GRM6 -> GNAI3 group
- Calcium cation -> PRKCA/PRKCB/PRKCG

## Genes
- GRK2 (121471974): beta-adrenergic receptor kinase 1 isoform X1 [K00910; EC 2.7.11.15]
- GRK3 (121475364): beta-adrenergic receptor kinase 2 isoform X1 [K00910; EC 2.7.11.15]
- PLD1 (121477350): phospholipase D1 isoform X1 [K01115; EC 3.1.4.4]
- PLD2 (121500703): phospholipase D2 [K01115; EC 3.1.4.4]
- GLS (121480640): glutaminase kidney isoform, mitochondrial isoform X1 [K01425; EC 3.5.1.2]
- GLS2 (121491269): glutaminase liver isoform, mitochondrial [K01425; EC 3.5.1.2]
- 121483123: LOW QUALITY PROTEIN: glutamine synthetase-like [K01915; EC 6.3.1.2]
- 121488073: glutamine synthetase-like [K01915; EC 6.3.1.2]
- GLUL (121496472): glutamine synthetase isoform X1 [K01915; EC 6.3.1.2]
- PRKCA (121473288): protein kinase C alpha type isoform X1 [K02677; EC 2.7.11.13]
- CACNA1A (121495291): voltage-dependent P/Q-type calcium channel subunit alpha-1A isoform X1 [K04344]
- PRKACB (121486651): cAMP-dependent protein kinase catalytic subunit beta isoform X1 [K04345; EC 2.7.11.11]
- PRKACA (121495416): cAMP-dependent protein kinase catalytic subunit alpha [K04345; EC 2.7.11.11]
- GNG12 (121486284): guanine nucleotide-binding protein G(I)/G(S)/G(O) subunit gamma-12 [K04347]
- GNG14 (121495892): putative guanine nucleotide-binding protein G(I)/G(S)/G(O) subunit gamma-14 [K04347]
- PPP3CB (121488319): serine/threonine-protein phosphatase 2B catalytic subunit beta isoform isoform X1 [K04348; EC 3.1.3.16]
- PPP3CA (121493459): serine/threonine-protein phosphatase 2B catalytic subunit alpha isoform isoform X1 [K04348; EC 3.1.3.16]
- PPP3CC (121497400): serine/threonine-protein phosphatase 2B catalytic subunit gamma isoform isoform X1 [K04348; EC 3.1.3.16]
- MAPK1 (121475510): mitogen-activated protein kinase 1 [K04371; EC 2.7.11.24]
- MAPK3 (121486545): mitogen-activated protein kinase 3 [K04371; EC 2.7.11.24]
- GNAO1 (121496666): guanine nucleotide-binding protein G(o) subunit alpha isoform X1 [K04534]
- GNB1 (121499545): guanine nucleotide-binding protein G(I)/G(S)/G(T) subunit beta-1 [K04536]
- GNB2 (121486810): guanine nucleotide-binding protein G(I)/G(S)/G(T) subunit beta-2 [K04537]
- GNB4 (121477336): guanine nucleotide-binding protein subunit beta-4 [K04538]
- GNB5 (121485344): guanine nucleotide-binding protein subunit beta-5 [K04539]
- GNG3 (121501542): guanine nucleotide-binding protein G(I)/G(S)/G(O) subunit gamma-3 [K04540]
- GNG4 (121486114): guanine nucleotide-binding protein G(I)/G(S)/G(O) subunit gamma-4 [K04541]
- GNG5 (121488211): guanine nucleotide-binding protein G(I)/G(S)/G(O) subunit gamma-5 [K04542]
- 121495222: guanine nucleotide-binding protein G(I)/G(S)/G(O) subunit gamma-5-like [K04542]
- GNG7 (121495300): guanine nucleotide-binding protein G(I)/G(S)/G(O) subunit gamma-7 [K04543]
- GNG8 (121485331): guanine nucleotide-binding protein G(I)/G(S)/G(O) subunit gamma-8 [K04544]
- 121494658: LOW QUALITY PROTEIN: guanine nucleotide-binding protein G(I)/G(S)/G(O) subunit gamma-10-like [K04545]
- GNG10 (121494721): guanine nucleotide-binding protein G(I)/G(S)/G(O) subunit gamma-10 [K04545]
- GNG11 (121475018): guanine nucleotide-binding protein G(I)/G(S)/G(O) subunit gamma-11 [K04546]
- GNG13 (121488182): guanine nucleotide-binding protein G(I)/G(S)/G(O) subunit gamma-13 isoform X1 [K04547]
- GNGT1 (121475019): guanine nucleotide-binding protein G(T) subunit gamma-T1 [K04548]
- GNGT2 (121473395): guanine nucleotide-binding protein G(I)/G(S)/G(O) subunit gamma-T2 [K04549]
- GRM1 (121479810): metabotropic glutamate receptor 1 isoform X1 [K04603]
- GRM5 (121475906): metabotropic glutamate receptor 5 isoform X1 [K04604]
- GRM2 (121494381): metabotropic glutamate receptor 2 [K04605]
- GRM3 (121474465): metabotropic glutamate receptor 3 [K04606]
- GRM4 (121500494): metabotropic glutamate receptor 4 [K04607]
- GRM6 (121495535): metabotropic glutamate receptor 6 [K04608]
- GRM7 (121496207): metabotropic glutamate receptor 7 [K04609]
- GRM8 (121475145): metabotropic glutamate receptor 8 [K04610]
- GNAI1 (121471255): guanine nucleotide-binding protein G(i) subunit alpha-1 [K04630]
- GNAI3 (121487463): guanine nucleotide-binding protein G(i) subunit alpha-3 [K04630]
- GNAI2 (121495419): guanine nucleotide-binding protein G(i) subunit alpha-2 [K04630]
- 121477898: guanine nucleotide-binding protein G(s) subunit alpha isoform X1 [K04632]
- 121477899: neuroendocrine secretory protein 55 [K04632]
- GNAQ (121484745): guanine nucleotide-binding protein G(q) subunit alpha [K04634]
- CACNA1C (121479835): voltage-dependent L-type calcium channel subunit alpha-1C isoform X1 [K04850]
- CACNA1D (121494863): voltage-dependent L-type calcium channel subunit alpha-1D isoform X1 [K04851]
- ITPR1 (121495032): inositol 1,4,5-trisphosphate receptor type 1 isoform X1 [K04958]
- ITPR2 (121479635): inositol 1,4,5-trisphosphate receptor type 2 isoform X1 [K04959]
- ITPR3 (121479576): inositol 1,4,5-trisphosphate receptor type 3 isoform X1 [K04960]
- TRPC1 (121478776): transient receptor potential cation channel subfamily C member 1 [K04964]
- GRIA1 (121488075): glutamate receptor 1 isoform X1 [K05197]
- GRIA2 (121480895): glutamate receptor 2 isoform X1 [K05198]
- GRIA3 (121482829): glutamate receptor 3 isoform X1 [K05199]
- GRIA4 (121499629): glutamate receptor 4 isoform X1 [K05200]
- GRIK1 (121479348): glutamate receptor, ionotropic kainate 1 [K05201]
- GRIK2 (121497490): glutamate receptor, ionotropic kainate 2 [K05202]
- GRIK3 (121480877): glutamate receptor, ionotropic kainate 3 [K05203]
- GRIK4 (121499270): glutamate receptor, ionotropic kainate 4 [K05204]
- GRIK5 (121484639): glutamate receptor, ionotropic kainate 5 [K05205]
- GRIN1 (121473250): glutamate receptor ionotropic, NMDA 1 isoform X1 [K05208]
- GRIN2A (121488229): glutamate receptor ionotropic, NMDA 2A [K05209]
- GRIN2B (121479649): glutamate receptor ionotropic, NMDA 2B [K05210]
- GRIN2C (121472747): glutamate receptor ionotropic, NMDA 2C isoform X1 [K05211]
- GRIN2D (121481281): glutamate receptor ionotropic, NMDA 2D [K05212]
- GRIN3A (121495448): glutamate receptor ionotropic, NMDA 3A isoform X1 [K05213]
- GRIN3B (121494970): glutamate receptor ionotropic, NMDA 3B isoform X1 [K05214]
- SLC1A1 (121475853): solute carrier family 1 (neuronal/epithelial high affinity glutamate transporter), member 1 [K05612]
- SLC1A2 (121501571): solute carrier family 1 (glial high affinity glutamate transporter), member 2 [K05613]
- SLC1A3 (121486764): solute carrier family 1 (glial high affinity glutamate transporter), member 3 [K05614]
- SLC1A6 (121495454): solute carrier family 1 (high affinity glutamate/aspartate transporter), member 6 [K05617]
- SLC1A7 (121499531): solute carrier family 1 (glutamate transporter), member 7 [K05618]
- PLCB3 (121472045): 1-phosphatidylinositol 4,5-bisphosphate phosphodiesterase beta-3 [K05858; EC 3.1.4.11]
- PLCB2 (121476506): 1-phosphatidylinositol 4,5-bisphosphate phosphodiesterase beta-2 isoform X1 [K05858; EC 3.1.4.11]
- PLCB1 (121477755): 1-phosphatidylinositol 4,5-bisphosphate phosphodiesterase beta-1 isoform X1 [K05858; EC 3.1.4.11]
- PLCB4 (121478236): 1-phosphatidylinositol 4,5-bisphosphate phosphodiesterase beta-4 isoform X1 [K05858; EC 3.1.4.11]
- PPP3R1 (121490871): calcineurin subunit B type 1 [K06268]
- PPP3R2 (121495449): calcineurin subunit B type 2 [K06268]
- GNB3 (121479877): guanine nucleotide-binding protein G(I)/G(S)/G(T) subunit beta-3 isoform X1 [K07825]
- GNG2 (121493701): guanine nucleotide-binding protein G(I)/G(S)/G(O) subunit gamma-2 [K07826]
- ADCY1 (121490100): adenylate cyclase type 1 [K08041; EC 4.6.1.1]
- 121492610: LOW QUALITY PROTEIN: adenylate cyclase type 1-like [K08041; EC 4.6.1.1]
- ADCY2 (121477531): adenylate cyclase type 2 [K08042; EC 4.6.1.1]
- ADCY3 (121491160): adenylate cyclase type 3 [K08043; EC 4.6.1.1]
- ADCY4 (121493259): adenylate cyclase type 4 isoform X1 [K08044; EC 4.6.1.1]
- ADCY5 (121501047): adenylate cyclase type 5 isoform X1 [K08045; EC 4.6.1.1]
- ADCY6 (121479760): adenylate cyclase type 6 isoform X1 [K08046; EC 4.6.1.1]
- ADCY7 (121497930): adenylate cyclase type 7 isoform X1 [K08047; EC 4.6.1.1]
- ADCY8 (121498514): adenylate cyclase type 8 isoform X1 [K08048; EC 4.6.1.1]
- ADCY9 (121486234): adenylate cyclase type 9 [K08049; EC 4.6.1.1]
- DLG4 (121499760): disks large homolog 4 isoform X1 [K11828]
- SLC17A6 (121476360): vesicular glutamate transporter 2 [K12302]
- SLC17A7 (121480840): vesicular glutamate transporter 1 [K12302]
- SLC17A8 (121480932): vesicular glutamate transporter 3 [K12302]
- SLC38A3 (121495394): sodium-coupled neutral amino acid transporter 3 [K13576]
- SLC38A2 (121479996): sodium-coupled neutral amino acid transporter 2 isoform X1 [K14207]
- SLC38A1 (121480019): sodium-coupled neutral amino acid transporter 1 [K14990]
- DLGAP1 (121499660): disks large-associated protein 1 isoform X1 [K15008]
- SHANK1 (121485851): SH3 and multiple ankyrin repeat domains protein [K15009]
- SHANK3 (121491070): SH3 and multiple ankyrin repeat domains protein [K15009]
- SHANK2 (121501710): SH3 and multiple ankyrin repeat domains protein [K15009]
- HOMER1 (121489163): homer protein homolog 1 [K15010]
- HOMER2 (121489471): homer protein homolog 2 isoform X1 [K15010]
- HOMER3 (121495886): homer protein homolog 3 [K15010]
- PLA2G4A (121473357): cytosolic phospholipase A2 isoform X1 [K16342; EC 3.1.1.4]
- PLA2G4F (121477473): cytosolic phospholipase A2 zeta [K16342; EC 3.1.1.4]
- 121484241: cytosolic phospholipase A2 beta-like isoform X1 [K16342; EC 3.1.1.4]
- PLA2G4D (121485280): cytosolic phospholipase A2 delta [K16342; EC 3.1.1.4]
- PLA2G4E (121485788): cytosolic phospholipase A2 epsilon isoform X1 [K16342; EC 3.1.1.4]
- PRKCB (121487652): protein kinase C beta type isoform X1 [K19662; EC 2.7.11.13]
- PRKCG (121480810): protein kinase C gamma type [K19663; EC 2.7.11.13]
- LZTS3 (121478244): leucine zipper putative tumor suppressor 3 [K26472]
- NCDN (121481079): neurochondrin [K27819]
